Pathway: Lipoic acid metabolism - Sphingomonas paludis CJ99
KEGG pathway spaf00785
Organism: Sphingomonas paludis CJ99 (Prokaryotes > Bacteria > Alphaproteobacteria > Sphingomonadales)
Derived from the reference map by orthology, which does not show that the pathway is active here.
Only part of this genome's gene assignments is listed here.
Class: Metabolism > Metabolism of cofactors and vitamins

## Glycine cleavage system (module M00621, partly present)
(1) Glycine + Lipoylprotein => [Protein]-S8-aminomethyldihydrolipoyllysine + CO2. Reaction R03425.
(2) [Protein]-S8-aminomethyldihydrolipoyllysine + Tetrahydrofolate <=> Dihydrolipoylprotein + 5,10-Methylenetetrahydrofolate + Ammonia (R04125, EC 2.1.2.10). Catalysed by glycine cleavage system T protein (aminomethyltransferase): gcvT (ACPVPU_11520).
(3) Dihydrolipoylprotein <=> Lipoylprotein. Dihydrolipoylprotein + NAD+ <=> Lipoylprotein + NADH + H+ (R03815, EC 1.8.1.4). Catalysed by dihydrolipoyl dehydrogenase: lpdA (ACPVPU_08580), lpdA (ACPVPU_13740).
(4) From the substrate of step 2: Glycine + Tetrahydrofolate => Ammonia + 5,10-Methylenetetrahydrofolate. Glycine + Tetrahydrofolate + NAD+ <=> 5,10-Methylenetetrahydrofolate + Ammonia + CO2 + NADH + H+ (R01221, EC 1.4.1.27). Catalysed by dihydrolipoyl dehydrogenase: lpdA; glycine cleavage system T protein (aminomethyltransferase): gcvT.

## Further reactions
Enzyme N6-(dihydrolipoyl)lysine <=> Enzyme N6-(lipoyl)lysine. Enzyme N6-(dihydrolipoyl)lysine + NAD+ <=> Enzyme N6-(lipoyl)lysine + NADH + H+ (R07618, EC 1.8.1.4). Catalysed by dihydrolipoyl dehydrogenase: lpdA.
